One subsystem of EMBL GEMs Hydrogenophaga palleronii NBRC 102513, a genome-scale metabolic model of Hydrogenophaga palleronii NBRC 102513: 15 reactions and 14 genes.
The model file names no subsystems; reactions are grouped by the subsystem or pathway that their identifiers have in BiGG, VMH, KEGG or MetaCyc, so a group may be only a fragment of its pathway.

1. Adenosylhomocysteinase, EC 3.3.1.1
   S-Adenosyl-L-homocysteine + H2O <-> Adenosine + L-Homocysteine  (cytosol)
   Genes: WP_066273082.1

2. Methionine synthase, EC 2.1.1.13
   5-Methyltetrahydrofolate + L-Homocysteine -> H+ + L-Methionine + 5,6,7,8-Tetrahydrofolate  (cytosol)
   Genes: WP_066272158.1 or WP_084360723.1

3. Methionine adenosyltransferase, EC 2.5.1.6
   ATP + H2O + L-Methionine -> S-Adenosyl-L-methionine + Phosphate + Diphosphate  (cytosol)
   Genes: WP_066268454.1

4. Methionine oxidation (spontaneous)
   Hydrogen peroxide + L-Methionine -> H2O + L-Methionine Sulfoxide  (cytosol)
   Genes: none (spontaneous)

5. L-methionine-S-oxide reductase, EC 1.8.4.14
   L-Methionine Sulfoxide + Reduced thioredoxin -> H2O + L-Methionine + Oxidized thioredoxin  (cytosol)
   Genes: WP_066268549.1

6. Methionine oxidation 2 (spontaneous)
   Hydrogen peroxide + L-Methionine -> H2O + L-methionine-R-sulfoxide  (cytosol)
   Genes: none (spontaneous)

7. L-methionine-R-sulfoxide reductase, EC 1.8.4.14
   L-methionine-R-sulfoxide + Reduced thioredoxin -> H2O + L-Methionine + Oxidized thioredoxin  (cytosol)
   Genes: WP_066265509.1 or WP_066268549.1 or (WP_066265509.1 and WP_066266039.1) or (WP_066265509.1 and WP_066272627.1)

8. METS, EC 2.1.1.13
   5-Methyltetrahydrofolate + L-Homocysteine -> L-Methionine + 5,6,7,8-Tetrahydrofolate  (cytosol)
   Genes: WP_066272158.1 or WP_084360723.1

9. S-adenosylhomocysteine nucleosidase, EC 3.2.2.9
   S-Adenosyl-L-homocysteine + H2O -> Adenine + S-Ribosyl-L-homocysteine  (cytosol)
   Genes: WP_084360843.1

10. Homoserine O trans acetylase, EC 2.3.1.31
   Acetyl-CoA + L-Homoserine <-> Coenzyme A + O Acetyl L homoserine  (cytosol)
   Genes: WP_066270940.1 or (WP_066273445.1 and WP_066273446.1)

11. O acetylhomoserine  thiol  lyase, EC 2.5.1.49
   Hydrogen sulfide + O Acetyl L homoserine -> Acetate + H+ + L-Homocysteine  (cytosol)
   Genes: WP_066270940.1 or WP_066271800.1

12. Homoserine O-succinyltransferase, EC 2.3.1.46
   L-Homoserine + Succinyl-CoA -> Coenzyme A + O-Succinyl-L-homoserine  (cytosol)

13. O-succinylhomoserine lyase (L-cysteine), EC 2.5.1.48
   L-Cysteine + O-Succinyl-L-homoserine -> L-Cystathionine + H+ + Succinate  (cytosol)
   Genes: WP_066270940.1

14. Cystathionine b-lyase, EC 4.4.1.8
   L-Cystathionine + H2O -> L-Homocysteine + Ammonium + Pyruvate  (cytosol)
   Genes: WP_066270032.1 or WP_066270940.1

15. O-succinylhomoserine lyase (H2S), EC 2.5.1.48
   Hydrogen sulfide + O-Succinyl-L-homoserine -> H+ + L-Homocysteine + Succinate  (cytosol)
   Genes: WP_066270940.1

Subsystem: Methionine Metabolism